One subsystem of 16bestgem Pylaiella littoralis, a genome-scale metabolic model of Pylaiella littoralis: 4 reactions and 5 genes.

1. Nicotinate D-ribonucleotide:pyrophosphate phosphoribosyltransferase
   nicotinate + 5-phospho-α-D-ribose 1-diphosphate + ATP + H2O -> β-nicotinate D-ribonucleotide + diphosphate + ADP + phosphate  (cytosol)
   Genes: P_littoralis_Contig263_1_3

2. ATP:nicotinamide-nucleotide adenylyltransferase
   β-nicotinate D-ribonucleotide + ATP + H+ -> nicotinate adenine dinucleotide + diphosphate  (cytosol)
   Genes: (P_littoralis_Contig235_48_1) or (P_littoralis_Contig548_13_1)

3. Deamido-NAD+:L-glutamine amido-ligase (AMP-forming)
   ATP + nicotinate adenine dinucleotide + L-glutamine + H2O -> H+ + L-glutamate + AMP + diphosphate + NAD+  (cytosol)
   Genes: (P_littoralis_Contig603_12_1) or (P_littoralis_Contig1577_2_1)

4. NAD+ synthase
   ammonium + ATP + nicotinate adenine dinucleotide -> H+ + AMP + diphosphate + NAD+  (cytosol)
   Genes: P_littoralis_Contig603_12_1

Genes: P_littoralis_Contig603_12_1, P_littoralis_Contig1577_2_1, P_littoralis_Contig235_48_1, P_littoralis_Contig548_13_1, P_littoralis_Contig263_1_3

Subsystem: NAD salvage pathway I (PNC VI cycle)